S-adenosyl-L-methionine biosynthesis in Sphingomonas psychrotolerans

Class: Amino-acid biosynthesis. Proteins placed by automatic annotation (unreviewed entries).

Other members. Genes: CVN68_17750 (A0A2K8MI76)
